Glutathione metabolism - Streptococcus ruminantium
KEGG pathway srq00480
Organism: Streptococcus ruminantium (Prokaryotes > Bacteria > Bacilli > Streptococcus)
The steps and any description are KEGG's general ones. This genome's genes are matched to them by orthology.
Class: Metabolism > Metabolism of other amino acids

Glutathione biosynthesis, glutamate => glutathione (module M00118, partly present)
Step 1: L-Glutamate => gamma-L-Glutamyl-L-cysteine. ATP + L-Glutamate + L-Cysteine <=> ADP + Orthophosphate + gamma-L-Glutamyl-L-cysteine (R00894, EC 6.3.2.2). Catalysed by glutamate---cysteine ligase: gshB (SR187_8970).
Step 2: gamma-L-Glutamyl-L-cysteine => Glutathione. ATP + gamma-L-Glutamyl-L-cysteine + Glycine <=> ADP + Orthophosphate + Glutathione (R00497, EC 6.3.2.3). Catalysed by glutamate---cysteine ligase / glutathione synthase: gshB.

Further reactions
NADPH + Glutathione disulfide => NADP+ + Glutathione. 2 Glutathione + NADP+ <=> Glutathione disulfide + NADPH + H+ (R00115, EC 1.8.1.7). Catalysed by glutathione reductase (NADPH): SR187_7455.
NADP+ => NADPH. 6-Phospho-D-gluconate + NADP+ <=> D-Ribulose 5-phosphate + CO2 + NADPH + H+ (R01528, EC 1.1.1.44). Catalysed by 6-phosphogluconate dehydrogenase: SR187_7815.
NADP+ => NADPH. beta-D-Glucose 6-phosphate + NADP+ <=> D-Glucono-1,5-lactone 6-phosphate + NADPH + H+ (R02736, EC 1.1.1.363, 1.1.1.49). Catalysed by glucose-6-phosphate 1-dehydrogenase: SR187_3485.
Putrescine => Spermidine. S-Adenosylmethioninamine + Putrescine <=> 5'-Methylthioadenosine + Spermidine (R01920, EC 2.5.1.16). Catalysed by spermidine synthase: SR187_3830.
Cadaverine => Aminopropylcadaverine. S-Adenosylmethioninamine + Cadaverine <=> 5'-Methylthioadenosine + Aminopropylcadaverine (R08359, EC 2.5.1.16). Catalysed by spermidine synthase: SR187_3830.
